A KEGG organism pathway
Organism: Stakelama saccharophila (Prokaryotes > Bacteria > Alphaproteobacteria > Stakelama)
Derived from the reference map by orthology, which does not show that the pathway is active here.
Only part of this genome's gene assignments is listed here.

Genes
  epsC (RPR59_11365): serine O-acetyltransferase [K00640; EC 2.3.1.30]
  RPR59_04455: exopolysaccharide biosynthesis polyprenyl glycosylphosphotransferase [K20997]

Name of this pathway: Exopolysaccharide biosynthesis - Stakelama saccharophila
KEGG pathway ssaa00543
Class: Metabolism > Glycan biosynthesis and metabolism
